Organism: Clostridium thermobutyricum. Proteins placed by automatic annotation (unreviewed entries).

Sub-pathway: FAD from FMN
Step 1 of 1: FAD synthase (EC 2.7.7.2); riboflavin kinase (EC 2.7.1.26). Genes: HMPREF1092_01032 (N9XQ08)
  FMN + ATP + H(+) = FAD + diphosphate [RHEA:17237]
  riboflavin + ATP = FMN + ADP + H(+) [RHEA:14357]

Pathway: FAD biosynthesis (cofactor biosynthesis) in Clostridium thermobutyricum.
